Pathway: Oxidative phosphorylation - Bradyrhizobium yuanmingense CB1024
KEGG pathway byu00190
Organism: Bradyrhizobium yuanmingense CB1024 (Prokaryotes > Bacteria > Alphaproteobacteria > Hyphomicrobiales)
Projected from a reference pathway through KEGG orthologs, so not all of it need apply to this organism.
Only part of this genome's gene assignments is listed here.
Class: Metabolism > Energy metabolism

[Reactions]
Ubiquinone + NADH + H+ => Ubiquinol + NAD+. Ubiquinone + NADH + H+ + 4 H+ <=> Ubiquinol + NAD+ + 4 H+ (R11945, EC 7.1.1.2). Catalysed by NADH-quinone oxidoreductase subunit A: N2605_18735; NADH-quinone oxidoreductase subunit F: nuoF (N2605_18700); NADH-quinone oxidoreductase subunit H: nuoH (N2605_18690); NADH-quinone oxidoreductase subunit I: nuoI (N2605_18685); NADH-quinone oxidoreductase subunit L: nuoL (N2605_18670); NADH-quinone oxidoreductase subunit M: N2605_18665; NADH-quinone oxidoreductase subunit N: nuoN (N2605_18660).

[Other genes on the map]
ccoO (N2605_09465): cytochrome c oxidase cbb3-type subunit II [K00405]
ccoP (N2605_09475): cytochrome c oxidase cbb3-type subunit III [K00406]
atpA (N2605_35820): F-type H+/Na+-transporting ATPase subunit alpha [K02111; EC 7.1.2.2, 7.2.2.1]
atpD (N2605_35830): F-type H+/Na+-transporting ATPase subunit beta [K02112; EC 7.1.2.2, 7.2.2.1]
N2605_35835: F0F1 ATP synthase subunit epsilon [K02114]
cyoB (N2605_09240): cytochrome o ubiquinol oxidase subunit I [K02298; EC 7.1.1.3]
cyoB (N2605_32950): cytochrome o ubiquinol oxidase subunit I [K02298; EC 7.1.1.3]
ppk2 (N2605_09755): polyphosphate kinase [K22468; EC 2.7.4.34]
ppk2 (N2605_16695): polyphosphate kinase [K22468; EC 2.7.4.34]

[Modules complete in this genome]
Cytochrome c oxidase, cbb3-type (M00156)
NADH:quinone oxidoreductase, prokaryotes (M00144)
F-type ATPase, prokaryotes and chloroplasts (M00157)
